AGORA2 Flavonifractor plautii YL31: Cholesterol metabolism
Organism: Flavonifractor plautii YL31
4 reactions and 3 genes.

reaction | equation | compartment | EC | gene rule | PMID
Dimethylallyltranstransferase | Dimethylallyl diphosphate + Isopentenyl diphosphate => Geranyl diphosphate + Diphosphate | cytosol | 2.5.1.1 | unknown genes and Flavonifractor_plautii_YL31__.RAST.CDS.2095 | -
Geranyltranstransferase | Geranyl diphosphate + Isopentenyl diphosphate => Farnesyl diphosphate + Diphosphate | cytosol | 2.5.1.10 | Flavonifractor_plautii_YL31__.RAST.CDS.2095 and unknown genes | -
Farnesyltranstransferase | Farnesyl diphosphate + Isopentenyl diphosphate => 2-trans,6-trans,10-trans-geranylgeranyl diphosphate(3-) + Diphosphate | cytosol | 2.5.1.29 | Flavonifractor_plautii_YL31__.RAST.CDS.1319 | -
Farnesyltranstransferase (Trans, Trans, Cis-Geranylgeranyl Diphosphate-Generating) | Farnesyl diphosphate + Isopentenyl diphosphate => Diphosphate + trans,trans,cis-Geranylgeranyl diphosphate | cytosol | 2.5.1.- | Flavonifractor_plautii_YL31__.RAST.CDS.1930 | -